Organism: Marinilabilia salmonicolor. Proteins placed by automatic annotation (unreviewed entries).

Sub-pathway: isopentenyl diphosphate from 1-deoxy-D-xylulose 5-phosphate
Step 1 of 6: 1-deoxy-D-xylulose-5-phosphate reductoisomerase (EC 1.1.1.267). Genes: dxr (DFO77_106104, A0A368VEH6)
  2-C-methyl-D-erythritol 4-phosphate + NADP(+) = 1-deoxy-D-xylulose 5-phosphate + NADPH + H(+) [RHEA:13717]
Step 2 of 6: 2-C-methyl-D-erythritol 4-phosphate cytidylyltransferase (EC 2.7.7.60). Genes: ispD (DFO77_101134, A0A2T0XQM4)
  2-C-methyl-D-erythritol 4-phosphate + CTP + H(+) = 4-CDP-2-C-methyl-D-erythritol + diphosphate [RHEA:13429]
Step 3 of 6: 4-(cytidine 5'-diphospho)-2-C-methyl-D-erythritol kinase (EC 2.7.1.148). Genes: ispE (DFO77_10866, A0A2T0XA89)
  4-CDP-2-C-methyl-D-erythritol + ATP = 4-CDP-2-C-methyl-D-erythritol 2-phosphate + ADP + H(+) [RHEA:18437]
Step 4 of 6: 2-C-methyl-D-erythritol 2,4-cyclodiphosphate synthase (EC 4.6.1.12). Genes: ispF (DFO77_11474, A0A368UV61)
  4-CDP-2-C-methyl-D-erythritol 2-phosphate = 2-C-methyl-D-erythritol 2,4-cyclic diphosphate + CMP [RHEA:23864]
Step 5 of 6: (E)-4-hydroxy-3-methylbut-2-enyl-diphosphate synthase (flavodoxin) (EC 1.17.7.3); (E)-4-hydroxy-3-methylbut-2-enyl-diphosphate synthase (ferredoxin) (EC 1.17.7.1). Genes: ispG (DFO77_10124, A0A2T0XQW3)
  (2E)-4-hydroxy-3-methylbut-2-enyl diphosphate + oxidized [flavodoxin] + H2O + 2 H(+) = 2-C-methyl-D-erythritol 2,4-cyclic diphosphate + reduced [flavodoxin] [RHEA:43604]
  (2E)-4-hydroxy-3-methylbut-2-enyl diphosphate + 2 oxidized [2Fe-2S]-[ferredoxin] + H2O = 2-C-methyl-D-erythritol 2,4-cyclic diphosphate + 2 reduced [2Fe-2S]-[ferredoxin] + H(+) [RHEA:26119]
Step 6 of 6: 4-hydroxy-3-methylbut-2-enyl diphosphate reductase (EC 1.17.7.4). Genes: ispH (DFO77_101100, A0A368VK23)
  dimethylallyl diphosphate + 2 oxidized [2Fe-2S]-[ferredoxin] + H2O = (2E)-4-hydroxy-3-methylbut-2-enyl diphosphate + 2 reduced [2Fe-2S]-[ferredoxin] + 2 H(+) [RHEA:24825]
  isopentenyl diphosphate + 2 oxidized [2Fe-2S]-[ferredoxin] + H2O = (2E)-4-hydroxy-3-methylbut-2-enyl diphosphate + 2 reduced [2Fe-2S]-[ferredoxin] + 2 H(+) [RHEA:24488]

Pathway: isopentenyl diphosphate biosynthesis via DXP pathway (isoprenoid biosynthesis) in Marinilabilia salmonicolor.
